Sphingolipid metabolism in Cardinalis cardinalis

Class: Lipid metabolism. Proteins placed by automatic annotation (unreviewed entries).

Member: sphingomyelin phosphodiesterase (EC 3.1.4.12). Genes: Smpd3 (CARCAR_R06537, A0A7K5MBA0)
  a sphingomyelin + H2O = phosphocholine + an N-acylsphing-4-enine + H(+) [RHEA:19253]
  an N-(acyl)-sphingosylphosphocholine + H2O = an N-acyl-sphingoid base + phosphocholine + H(+) [RHEA:45300]
  1-hexadecanoyl-sn-glycero-3-phosphocholine + H2O = 1-hexadecanoyl-sn-glycerol + phosphocholine + H(+) [RHEA:41119]
  1-O-octadecyl-sn-glycero-3-phosphocholine + H2O = 1-O-octadecyl-sn-glycerol + phosphocholine + H(+) [RHEA:39923]
  a sphingosylphosphocholine + H2O = a sphingoid base + phosphocholine + H(+) [RHEA:45296]
  N-(hexadecanoyl)-sphing-4-enine-1-phosphocholine + H2O = N-hexadecanoylsphing-4-enine + phosphocholine + H(+) [RHEA:45644]
  N-(tetracosanoyl)-sphing-4-enine-1-phosphocholine + H2O = N-tetracosanoyl-sphing-4-enine + phosphocholine + H(+) [RHEA:45324]
  N-(15Z-tetracosenoyl)sphing-4-enine-1-phosphocholine + H2O = N-(15Z-tetracosenoyl)-sphing-4-enine + phosphocholine + H(+) [RHEA:45320]
Member: ceramidase (EC 3.5.1.23). Genes: Acer2 (CARCAR_R08645, A0A7K5LW73), Acer1 (CARCAR_R11343, A0A7K5MMU7), Acer3 (CARCAR_R10888, A0A7K5MNX4)
  an N-acylsphing-4-enine + H2O = sphing-4-enine + a fatty acid [RHEA:20856]
  N-(9Z-octadecenoyl)-sphing-4-enine + H2O = sphing-4-enine + (9Z)-octadecenoate [RHEA:41299]
  an N-acylsphinganine + H2O = sphinganine + a fatty acid [RHEA:33551]
Member. Genes: Cers2 (CARCAR_R03699, A0A7K5M4S2), Cers4 (CARCAR_R02219, A0A7K5MBU1), Cers6 (CARCAR_R07847, A0A7K5MU46), Cers5 (CARCAR_R12311, A0A7K5MWI0)
  sphinganine + octadecanoyl-CoA = N-(octadecanoyl)-sphinganine + CoA + H(+) [RHEA:36547]
Member. Genes: Ugcg (CARCAR_R07233, A0A7K5MFY3)
  N-(9Z-octadecenoyl)-sphing-4-enine + UDP-alpha-D-xylose = beta-D-xylosyl-(1<->1')-N-(9Z-octadecenoyl)-sphing-4-enine + UDP + H(+) [RHEA:70247]
  UDP-alpha-D-xylose + an N-acylsphing-4-enine = a beta-D-xylosyl-(1<->1')-N-acylsphing-4-enine + UDP + H(+) [RHEA:70243]
Other members. Genes: Sptssb_1 (CARCAR_R09925, A0A7K5MV22), Sptssb_0 (CARCAR_R02568, A0A7K5MVI6)
